Organism: Planococcus plakortidis. Proteins placed by automatic annotation (unreviewed entries).

Sub-pathway: UDP-N-acetyl-alpha-D-glucosamine from N-acetyl-alpha-D-glucosamine 1-phosphate
Step 1 of 1: UDP-N-acetylglucosamine diphosphorylase (EC 2.7.7.23); glucosamine-1-phosphate N-acetyltransferase (EC 2.3.1.157). Genes: glmU (BBI15_11915, A0A1C7EAU7)
  N-acetyl-alpha-D-glucosamine 1-phosphate + UTP + H(+) = UDP-N-acetyl-alpha-D-glucosamine + diphosphate [RHEA:13509]
  alpha-D-glucosamine 1-phosphate + acetyl-CoA = N-acetyl-alpha-D-glucosamine 1-phosphate + CoA + H(+) [RHEA:13725]

Pathway: UDP-N-acetyl-alpha-D-glucosamine biosynthesis (nucleotide-sugar biosynthesis) in Planococcus plakortidis.
